Organism: Tuber borchii. Proteins placed by automatic annotation (unreviewed entries).

Other members. Genes: B9Z19DRAFT_1074684 (A0A2T7A482)

Pathway: ergosterol biosynthesis (steroid metabolism) in Tuber borchii.
